L-valine biosynthesis in Allosaccharopolyspora coralli

Class: Amino-acid biosynthesis. Proteins placed by automatic annotation (unreviewed entries).

Sub-pathway: L-valine from pyruvate
Step 1 of 4: acetolactate synthase (EC 2.2.1.6). Genes: ilvN (GIY23_17665, A0A5Q3Q9G1), GIY23_17670 (A0A5Q3Q9Q6)
  2 pyruvate + H(+) = (2S)-2-acetolactate + CO2 [RHEA:25249]
Step 2 of 4: ketol-acid reductoisomerase (NADP(+)) (EC 1.1.1.86); ketol-acid reductoisomerase [NAD(P)(+)] (EC 1.1.1.383). Genes: ilvC (GIY23_17660, A0A5Q3Q8U8)
  (2R)-2,3-dihydroxy-3-methylbutanoate + NADP(+) = (2S)-2-acetolactate + NADPH + H(+) [RHEA:22068]
  (2R,3R)-2,3-dihydroxy-3-methylpentanoate + NADP(+) = (S)-2-ethyl-2-hydroxy-3-oxobutanoate + NADPH + H(+) [RHEA:13493]
Step 3 of 4: dihydroxy-acid dehydratase (EC 4.2.1.9). Genes: ilvD (GIY23_05610, A0A5Q3QBV7), ilvD (GIY23_17680, A0A5Q3QHW4)
  (2R)-2,3-dihydroxy-3-methylbutanoate = 3-methyl-2-oxobutanoate + H2O [RHEA:24809]
  (2R,3R)-2,3-dihydroxy-3-methylpentanoate = (S)-3-methyl-2-oxopentanoate + H2O [RHEA:27694]
Step 4 of 4: branched-chain-amino-acid transaminase (EC 2.6.1.42). Genes: GIY23_07530 (A0A5Q3Q4Y9)
  L-leucine + 2-oxoglutarate = 4-methyl-2-oxopentanoate + L-glutamate [RHEA:18321]
  L-valine + 2-oxoglutarate = 3-methyl-2-oxobutanoate + L-glutamate [RHEA:24813]
  L-isoleucine + 2-oxoglutarate = (S)-3-methyl-2-oxopentanoate + L-glutamate [RHEA:24801]
